Lycopene biosynthesis in Punica granatum

Class: Carotenoid biosynthesis. Proteins placed by automatic annotation (unreviewed entries).

Member: 15-cis-phytoene desaturase (EC 1.3.5.5). Genes: LOC116214206 (A0A218WR79), CRG98_027337 (A0A2I0J7P7)
  2 a plastoquinone + 15-cis-phytoene = 9,9',15-tri-cis-zeta-carotene + 2 a plastoquinol [RHEA:30287]
Member: 9,9'-di-cis-zeta-carotene desaturase (EC 1.3.5.6). Genes: LOC116213961 (A0A218VU42)
  9,9'-di-cis-zeta-carotene + 2 a quinone = 7,7',9,9'-tetra-cis-lycopene + 2 a quinol [RHEA:30955]
Member: prolycopene isomerase (EC 5.2.1.13). Genes: LOC116207720 (A0A6P8DK02)
  7,7',9,9'-tetra-cis-lycopene = all-trans-lycopene [RHEA:30971]
